MapMan bin: Phytohormone action > abscisic acid
Species: Ceratophyllum demersum
Database: MapMan bin assignment (PLAZA 5.0)
Identifier: 11.1
Parent bin: Phytohormone action
Child terms with annotated genes: Phytohormone action > abscisic acid > biosynthesis (16); Phytohormone action > abscisic acid > perception and signalling (26); Phytohormone action > abscisic acid > conjugation and degradation (4); Phytohormone action > abscisic acid > transport (2)

Phytohormone action > abscisic acid > biosynthesis (16):
CDE06G0614, CDE10G0029, CDE07G0269, CDE02G4621, CDE02G4483, CDE04G3086, CDE02G0681, CDE05G0434, CDE05G1683, CDE02G3212, CDE12G0456, CDE03G0233, CDE07G1002, CDE06G1283, CDE05G1563, CDE09G0569

Phytohormone action > abscisic acid > perception and signalling (26):
- CDE02G1059
- CDE02G1072
- CDE02G3097
- CDE02G3571
- CDE02G4428
- CDE02G4513
- CDE03G0224
- CDE04G1653
- CDE04G1678
- CDE04G3349
- CDE04G3655
- CDE05G2234
- CDE06G0051
- CDE06G0308
- CDE06G0444
- CDE06G0804
- CDE06G2470
- CDE07G0141
- CDE07G1429
- CDE08G0984
- CDE09G0620
- CDE09G1076
- CDE10G1186
- CDE11G0023
- CDE11G0732
- CDE12G0851

Phytohormone action > abscisic acid > conjugation and degradation (4):
- CDE11G0027
- CDE12G0146
- CDE01G0269
- CDE04G1781

Phytohormone action > abscisic acid > transport (2):
- CDE05G3481
- CDE05G2197
